CTP biosynthesis via de novo pathway in Ectothiorhodospira marina

Class: Pyrimidine metabolism. Proteins placed by automatic annotation (unreviewed entries).

Sub-pathway: UDP from UMP (UMPK route)
Step 1 of 1: UMP kinase (EC 2.7.4.22). Genes: pyrH (SAMN05444515_10664, A0A1H7KP57)
  UMP + ATP = UDP + ADP [RHEA:24400]

Sub-pathway: CTP from UDP
Step 2 of 2: CTP synthase (glutamine hydrolyzing) (EC 6.3.4.2). Genes: pyrG (SAMN05444515_106108, A0A1H7KTB5)
  UTP + L-glutamine + ATP + H2O = CTP + L-glutamate + ADP + phosphate + 2 H(+) [RHEA:26426]
  UTP + NH4(+) + ATP = CTP + ADP + phosphate + 2 H(+) [RHEA:16597]
  L-glutamine + H2O = L-glutamate + NH4(+) [RHEA:15889]
